N-acetylneuraminate degradation in Poecilia latipinna

Class: Amino-sugar metabolism. Proteins placed by automatic annotation (unreviewed entries).

Sub-pathway: D-fructose 6-phosphate from N-acetylneuraminate
Step 4 of 5: N-acetylglucosamine-6-phosphate deacetylase (EC 3.5.1.25). Genes: ENSPLAG00000021720.1 (A0A3B3UWX4)
  N-acetyl-D-glucosamine 6-phosphate + H2O = D-glucosamine 6-phosphate + acetate [RHEA:22936]

Not placed at a step:
Member: N-acylglucosamine 2-epimerase (EC 5.1.3.8). Genes: ENSPLAG00000017773.1 (A0A3B3UN87)
  an N-acyl-D-glucosamine = an N-acyl-D-mannosamine [RHEA:19033]
